Sme2.5_00589.1_g00013.1 targets (part 1 of 2)
Solanum melongena, PlantRegMap

Method: promoter scan with the factor's binding motif, no further support

Genes with the motif in their promoter (2022):
Sme2.5_00003.1_g00027.1, Sme2.5_00003.1_g00029.1, Sme2.5_00004.1_g00003.1, Sme2.5_00009.1_g00044.1, Sme2.5_00010.1_g00003.1, Sme2.5_00016.1_g00021.1, Sme2.5_00016.1_g00022.1, Sme2.5_00018.1_g00009.1, Sme2.5_00019.1_g00003.1, Sme2.5_00021.1_g00024.1, Sme2.5_00022.1_g00027.1, Sme2.5_00024.1_g00032.1, Sme2.5_00027.1_g00003.1, Sme2.5_00028.1_g00003.1, Sme2.5_00028.1_g00030.1, Sme2.5_00031.1_g00011.1, Sme2.5_00037.1_g00011.1, Sme2.5_00041.1_g00011.1, Sme2.5_00042.1_g00017.1, Sme2.5_00043.1_g00010.1, Sme2.5_00047.1_g00015.1, Sme2.5_00047.1_g00021.1, Sme2.5_00047.1_g00022.1, Sme2.5_00051.1_g00004.1, Sme2.5_00052.1_g00007.1,
Sme2.5_00052.1_g00009.1, Sme2.5_00058.1_g00021.1, Sme2.5_00060.1_g00015.1, Sme2.5_00062.1_g00014.1, Sme2.5_00063.1_g00006.1, Sme2.5_00065.1_g00011.1, Sme2.5_00067.1_g00009.1, Sme2.5_00068.1_g00018.1, Sme2.5_00069.1_g00019.1, Sme2.5_00069.1_g00022.1, Sme2.5_00072.1_g00003.1, Sme2.5_00072.1_g00013.1, Sme2.5_00074.1_g00009.1, Sme2.5_00074.1_g00020.1, Sme2.5_00074.1_g00021.1, Sme2.5_00076.1_g00014.1, Sme2.5_00083.1_g00014.1, Sme2.5_00085.1_g00034.1, Sme2.5_00087.1_g00025.1, Sme2.5_00087.1_g00026.1, Sme2.5_00089.1_g00001.1, Sme2.5_00089.1_g00003.1, Sme2.5_00089.1_g00014.1, Sme2.5_00089.1_g00024.1, Sme2.5_00094.1_g00017.1,
Sme2.5_00095.1_g00008.1, Sme2.5_00098.1_g00001.1, Sme2.5_00101.1_g00013.1, Sme2.5_00103.1_g00021.1, Sme2.5_00103.1_g00022.1, Sme2.5_00104.1_g00007.1, Sme2.5_00105.1_g00017.1, Sme2.5_00105.1_g00018.1, Sme2.5_00105.1_g00020.1, Sme2.5_00109.1_g00011.1, Sme2.5_00112.1_g00033.1, Sme2.5_00117.1_g00001.1, Sme2.5_00118.1_g00017.1, Sme2.5_00118.1_g00037.1, Sme2.5_00118.1_g00038.1, Sme2.5_00125.1_g00012.1, Sme2.5_00126.1_g00002.1, Sme2.5_00126.1_g00017.1, Sme2.5_00127.1_g00021.1, Sme2.5_00132.1_g00017.1, Sme2.5_00134.1_g00016.1, Sme2.5_00135.1_g00005.1, Sme2.5_00137.1_g00010.1, Sme2.5_00137.1_g00020.1, Sme2.5_00143.1_g00015.1,
Sme2.5_00144.1_g00004.1, Sme2.5_00146.1_g00001.1, Sme2.5_00146.1_g00021.1, Sme2.5_00148.1_g00005.1, Sme2.5_00151.1_g00010.1, Sme2.5_00152.1_g00009.1, Sme2.5_00152.1_g00010.1, Sme2.5_00152.1_g00019.1, Sme2.5_00155.1_g00004.1, Sme2.5_00157.1_g00001.1, Sme2.5_00157.1_g00002.1, Sme2.5_00166.1_g00001.1, Sme2.5_00168.1_g00015.1, Sme2.5_00172.1_g00012.1, Sme2.5_00173.1_g00015.1, Sme2.5_00175.1_g00013.1, Sme2.5_00175.1_g00022.1, Sme2.5_00177.1_g00002.1, Sme2.5_00180.1_g00011.1, Sme2.5_00181.1_g00002.1, Sme2.5_00182.1_g00015.1, Sme2.5_00182.1_g00023.1, Sme2.5_00186.1_g00001.1, Sme2.5_00186.1_g00018.1, Sme2.5_00187.1_g00001.1,
Sme2.5_00191.1_g00002.1, Sme2.5_00193.1_g00020.1, Sme2.5_00196.1_g00003.1, Sme2.5_00197.1_g00015.1, Sme2.5_00199.1_g00012.1, Sme2.5_00203.1_g00003.1, Sme2.5_00209.1_g00009.1, Sme2.5_00210.1_g00008.1, Sme2.5_00210.1_g00009.1, Sme2.5_00212.1_g00002.1, Sme2.5_00212.1_g00016.1, Sme2.5_00213.1_g00007.1, Sme2.5_00215.1_g00001.1, Sme2.5_00216.1_g00010.1, Sme2.5_00217.1_g00003.1, Sme2.5_00217.1_g00004.1, Sme2.5_00222.1_g00018.1, Sme2.5_00223.1_g00002.1, Sme2.5_00223.1_g00018.1, Sme2.5_00225.1_g00001.1, Sme2.5_00226.1_g00040.1, Sme2.5_00227.1_g00007.1, Sme2.5_00231.1_g00005.1, Sme2.5_00235.1_g00004.1, Sme2.5_00237.1_g00015.1,
Sme2.5_00238.1_g00001.1, Sme2.5_00238.1_g00002.1, Sme2.5_00238.1_g00003.1, Sme2.5_00240.1_g00005.1, Sme2.5_00242.1_g00015.1, Sme2.5_00243.1_g00008.1, Sme2.5_00247.1_g00011.1, Sme2.5_00250.1_g00001.1, Sme2.5_00251.1_g00005.1, Sme2.5_00257.1_g00006.1, Sme2.5_00257.1_g00007.1, Sme2.5_00260.1_g00006.1, Sme2.5_00260.1_g00008.1, Sme2.5_00260.1_g00009.1, Sme2.5_00262.1_g00012.1, Sme2.5_00263.1_g00012.1, Sme2.5_00267.1_g00004.1, Sme2.5_00268.1_g00007.1, Sme2.5_00270.1_g00012.1, Sme2.5_00273.1_g00006.1, Sme2.5_00276.1_g00004.1, Sme2.5_00277.1_g00011.1, Sme2.5_00277.1_g00017.1, Sme2.5_00278.1_g00013.1, Sme2.5_00279.1_g00004.1,
Sme2.5_00280.1_g00010.1, Sme2.5_00280.1_g00013.1, Sme2.5_00285.1_g00003.1, Sme2.5_00286.1_g00026.1, Sme2.5_00288.1_g00012.1, Sme2.5_00288.1_g00014.1, Sme2.5_00289.1_g00005.1, Sme2.5_00293.1_g00010.1, Sme2.5_00301.1_g00011.1, Sme2.5_00302.1_g00008.1, Sme2.5_00304.1_g00002.1, Sme2.5_00307.1_g00014.1, Sme2.5_00307.1_g00017.1, Sme2.5_00310.1_g00008.1, Sme2.5_00311.1_g00002.1, Sme2.5_00312.1_g00003.1, Sme2.5_00314.1_g00014.1, Sme2.5_00317.1_g00016.1, Sme2.5_00318.1_g00015.1, Sme2.5_00319.1_g00015.1, Sme2.5_00326.1_g00003.1, Sme2.5_00330.1_g00010.1, Sme2.5_00334.1_g00013.1, Sme2.5_00335.1_g00005.1, Sme2.5_00336.1_g00005.1,
Sme2.5_00340.1_g00006.1, Sme2.5_00343.1_g00013.1, Sme2.5_00346.1_g00003.1, Sme2.5_00348.1_g00011.1, Sme2.5_00349.1_g00007.1, Sme2.5_00349.1_g00008.1, Sme2.5_00349.1_g00010.1, Sme2.5_00349.1_g00011.1, Sme2.5_00349.1_g00015.1, Sme2.5_00350.1_g00015.1, Sme2.5_00353.1_g00006.1, Sme2.5_00353.1_g00007.1, Sme2.5_00353.1_g00008.1, Sme2.5_00353.1_g00016.1, Sme2.5_00356.1_g00010.1, Sme2.5_00357.1_g00011.1, Sme2.5_00364.1_g00005.1, Sme2.5_00367.1_g00008.1, Sme2.5_00369.1_g00004.1, Sme2.5_00371.1_g00010.1, Sme2.5_00373.1_g00008.1, Sme2.5_00376.1_g00017.1, Sme2.5_00381.1_g00016.1, Sme2.5_00382.1_g00022.1, Sme2.5_00382.1_g00023.1,
Sme2.5_00383.1_g00004.1, Sme2.5_00383.1_g00005.1, Sme2.5_00386.1_g00005.1, Sme2.5_00388.1_g00015.1, Sme2.5_00388.1_g00016.1, Sme2.5_00395.1_g00013.1, Sme2.5_00398.1_g00036.1, Sme2.5_00399.1_g00006.1, Sme2.5_00401.1_g00019.1, Sme2.5_00402.1_g00007.1, Sme2.5_00404.1_g00016.1, Sme2.5_00410.1_g00003.1, Sme2.5_00411.1_g00004.1, Sme2.5_00412.1_g00008.1, Sme2.5_00415.1_g00005.1, Sme2.5_00420.1_g00012.1, Sme2.5_00421.1_g00006.1, Sme2.5_00421.1_g00014.1, Sme2.5_00422.1_g00008.1, Sme2.5_00422.1_g00009.1, Sme2.5_00427.1_g00010.1, Sme2.5_00429.1_g00015.1, Sme2.5_00438.1_g00003.1, Sme2.5_00439.1_g00006.1, Sme2.5_00439.1_g00013.1,
Sme2.5_00439.1_g00014.1, Sme2.5_00439.1_g00015.1, Sme2.5_00439.1_g00016.1, Sme2.5_00441.1_g00016.1, Sme2.5_00443.1_g00009.1, Sme2.5_00449.1_g00010.1, Sme2.5_00449.1_g00013.1, Sme2.5_00450.1_g00015.1, Sme2.5_00450.1_g00016.1, Sme2.5_00455.1_g00011.1, Sme2.5_00458.1_g00014.1, Sme2.5_00458.1_g00020.1, Sme2.5_00461.1_g00005.1, Sme2.5_00463.1_g00008.1, Sme2.5_00468.1_g00016.1, Sme2.5_00468.1_g00023.1, Sme2.5_00469.1_g00002.1, Sme2.5_00471.1_g00007.1, Sme2.5_00482.1_g00008.1, Sme2.5_00486.1_g00001.1, Sme2.5_00488.1_g00008.1, Sme2.5_00495.1_g00013.1, Sme2.5_00496.1_g00002.1, Sme2.5_00499.1_g00006.1, Sme2.5_00505.1_g00015.1,
Sme2.5_00509.1_g00005.1, Sme2.5_00516.1_g00002.1, Sme2.5_00519.1_g00001.1, Sme2.5_00525.1_g00009.1, Sme2.5_00529.1_g00031.1, Sme2.5_00531.1_g00003.1, Sme2.5_00534.1_g00012.1, Sme2.5_00535.1_g00006.1, Sme2.5_00535.1_g00012.1, Sme2.5_00536.1_g00017.1, Sme2.5_00541.1_g00006.1, Sme2.5_00542.1_g00004.1, Sme2.5_00558.1_g00005.1, Sme2.5_00562.1_g00009.1, Sme2.5_00562.1_g00010.1, Sme2.5_00578.1_g00013.1, Sme2.5_00582.1_g00009.1, Sme2.5_00584.1_g00012.1, Sme2.5_00589.1_g00009.1, Sme2.5_00604.1_g00005.1, Sme2.5_00608.1_g00010.1, Sme2.5_00608.1_g00015.1, Sme2.5_00609.1_g00006.1, Sme2.5_00611.1_g00002.1, Sme2.5_00612.1_g00010.1,
Sme2.5_00613.1_g00009.1, Sme2.5_00619.1_g00008.1, Sme2.5_00620.1_g00005.1, Sme2.5_00621.1_g00007.1, Sme2.5_00621.1_g00008.1, Sme2.5_00621.1_g00013.1, Sme2.5_00624.1_g00006.1, Sme2.5_00626.1_g00009.1, Sme2.5_00630.1_g00008.1, Sme2.5_00631.1_g00015.1, Sme2.5_00635.1_g00002.1, Sme2.5_00638.1_g00006.1, Sme2.5_00645.1_g00003.1, Sme2.5_00646.1_g00001.1, Sme2.5_00648.1_g00004.1, Sme2.5_00648.1_g00007.1, Sme2.5_00649.1_g00002.1, Sme2.5_00652.1_g00004.1, Sme2.5_00653.1_g00016.1, Sme2.5_00653.1_g00017.1, Sme2.5_00655.1_g00009.1, Sme2.5_00660.1_g00012.1, Sme2.5_00662.1_g00008.1, Sme2.5_00662.1_g00014.1, Sme2.5_00666.1_g00008.1,
Sme2.5_00668.1_g00009.1, Sme2.5_00670.1_g00009.1, Sme2.5_00674.1_g00003.1, Sme2.5_00674.1_g00010.1, Sme2.5_00677.1_g00017.1, Sme2.5_00678.1_g00013.1, Sme2.5_00687.1_g00021.1, Sme2.5_00695.1_g00001.1, Sme2.5_00699.1_g00002.1, Sme2.5_00702.1_g00009.1, Sme2.5_00707.1_g00002.1, Sme2.5_00716.1_g00002.1, Sme2.5_00716.1_g00009.1, Sme2.5_00719.1_g00001.1, Sme2.5_00725.1_g00005.1, Sme2.5_00726.1_g00017.1, Sme2.5_00730.1_g00004.1, Sme2.5_00734.1_g00010.1, Sme2.5_00736.1_g00017.1, Sme2.5_00739.1_g00006.1, Sme2.5_00741.1_g00008.1, Sme2.5_00748.1_g00009.1, Sme2.5_00749.1_g00006.1, Sme2.5_00751.1_g00006.1, Sme2.5_00752.1_g00009.1,
Sme2.5_00754.1_g00021.1, Sme2.5_00759.1_g00014.1, Sme2.5_00766.1_g00008.1, Sme2.5_00782.1_g00020.1, Sme2.5_00783.1_g00002.1, Sme2.5_00784.1_g00006.1, Sme2.5_00789.1_g00001.1, Sme2.5_00789.1_g00005.1, Sme2.5_00795.1_g00003.1, Sme2.5_00800.1_g00007.1, Sme2.5_00810.1_g00003.1, Sme2.5_00811.1_g00008.1, Sme2.5_00815.1_g00008.1, Sme2.5_00822.1_g00001.1, Sme2.5_00822.1_g00004.1, Sme2.5_00822.1_g00006.1, Sme2.5_00823.1_g00014.1, Sme2.5_00824.1_g00010.1, Sme2.5_00825.1_g00007.1, Sme2.5_00825.1_g00008.1, Sme2.5_00826.1_g00006.1, Sme2.5_00829.1_g00012.1, Sme2.5_00832.1_g00003.1, Sme2.5_00832.1_g00006.1, Sme2.5_00838.1_g00002.1,
Sme2.5_00842.1_g00010.1, Sme2.5_00845.1_g00003.1, Sme2.5_00845.1_g00004.1, Sme2.5_00849.1_g00009.1, Sme2.5_00853.1_g00001.1, Sme2.5_00868.1_g00008.1, Sme2.5_00870.1_g00006.1, Sme2.5_00875.1_g00006.1, Sme2.5_00878.1_g00002.1, Sme2.5_00880.1_g00010.1, Sme2.5_00882.1_g00002.1, Sme2.5_00884.1_g00013.1, Sme2.5_00893.1_g00006.1, Sme2.5_00897.1_g00005.1, Sme2.5_00900.1_g00014.1, Sme2.5_00906.1_g00012.1, Sme2.5_00909.1_g00009.1, Sme2.5_00917.1_g00001.1, Sme2.5_00929.1_g00002.1, Sme2.5_00932.1_g00008.1, Sme2.5_00938.1_g00005.1, Sme2.5_00939.1_g00002.1, Sme2.5_00943.1_g00008.1, Sme2.5_00952.1_g00001.1, Sme2.5_00959.1_g00010.1,
Sme2.5_00963.1_g00007.1, Sme2.5_00963.1_g00008.1, Sme2.5_00965.1_g00004.1, Sme2.5_00971.1_g00015.1, Sme2.5_00972.1_g00006.1, Sme2.5_00973.1_g00003.1, Sme2.5_00973.1_g00006.1, Sme2.5_00984.1_g00010.1, Sme2.5_00987.1_g00004.1, Sme2.5_00995.1_g00006.1, Sme2.5_01007.1_g00007.1, Sme2.5_01023.1_g00010.1, Sme2.5_01025.1_g00004.1, Sme2.5_01027.1_g00002.1, Sme2.5_01033.1_g00003.1, Sme2.5_01035.1_g00011.1, Sme2.5_01040.1_g00009.1, Sme2.5_01040.1_g00010.1, Sme2.5_01042.1_g00003.1, Sme2.5_01047.1_g00015.1, Sme2.5_01049.1_g00006.1, Sme2.5_01056.1_g00008.1, Sme2.5_01069.1_g00015.1, Sme2.5_01070.1_g00001.1, Sme2.5_01075.1_g00006.1,
Sme2.5_01087.1_g00007.1, Sme2.5_01089.1_g00007.1, Sme2.5_01090.1_g00001.1, Sme2.5_01090.1_g00002.1, Sme2.5_01090.1_g00007.1, Sme2.5_01090.1_g00008.1, Sme2.5_01090.1_g00011.1, Sme2.5_01091.1_g00012.1, Sme2.5_01091.1_g00013.1, Sme2.5_01092.1_g00008.1, Sme2.5_01097.1_g00016.1, Sme2.5_01100.1_g00001.1, Sme2.5_01100.1_g00003.1, Sme2.5_01101.1_g00008.1, Sme2.5_01102.1_g00003.1, Sme2.5_01106.1_g00005.1, Sme2.5_01109.1_g00007.1, Sme2.5_01113.1_g00004.1, Sme2.5_01122.1_g00005.1, Sme2.5_01129.1_g00012.1, Sme2.5_01130.1_g00008.1, Sme2.5_01137.1_g00010.1, Sme2.5_01138.1_g00006.1, Sme2.5_01139.1_g00003.1, Sme2.5_01140.1_g00002.1,
Sme2.5_01141.1_g00007.1, Sme2.5_01142.1_g00013.1, Sme2.5_01143.1_g00008.1, Sme2.5_01148.1_g00010.1, Sme2.5_01152.1_g00010.1, Sme2.5_01155.1_g00009.1, Sme2.5_01160.1_g00009.1, Sme2.5_01166.1_g00002.1, Sme2.5_01166.1_g00006.1, Sme2.5_01170.1_g00013.1, Sme2.5_01173.1_g00003.1, Sme2.5_01182.1_g00002.1, Sme2.5_01182.1_g00004.1, Sme2.5_01197.1_g00008.1, Sme2.5_01203.1_g00002.1, Sme2.5_01205.1_g00012.1, Sme2.5_01210.1_g00010.1, Sme2.5_01211.1_g00007.1, Sme2.5_01212.1_g00002.1, Sme2.5_01228.1_g00013.1, Sme2.5_01229.1_g00010.1, Sme2.5_01232.1_g00007.1, Sme2.5_01242.1_g00013.1, Sme2.5_01243.1_g00009.1, Sme2.5_01246.1_g00002.1,
Sme2.5_01248.1_g00005.1, Sme2.5_01252.1_g00005.1, Sme2.5_01253.1_g00020.1, Sme2.5_01254.1_g00004.1, Sme2.5_01255.1_g00004.1, Sme2.5_01257.1_g00010.1, Sme2.5_01271.1_g00009.1, Sme2.5_01274.1_g00002.1, Sme2.5_01281.1_g00009.1, Sme2.5_01289.1_g00006.1, Sme2.5_01293.1_g00008.1, Sme2.5_01294.1_g00005.1, Sme2.5_01308.1_g00005.1, Sme2.5_01310.1_g00007.1, Sme2.5_01321.1_g00002.1, Sme2.5_01329.1_g00005.1, Sme2.5_01329.1_g00007.1, Sme2.5_01330.1_g00002.1, Sme2.5_01341.1_g00002.1, Sme2.5_01341.1_g00003.1, Sme2.5_01347.1_g00013.1, Sme2.5_01347.1_g00014.1, Sme2.5_01347.1_g00015.1, Sme2.5_01355.1_g00008.1, Sme2.5_01356.1_g00007.1,
Sme2.5_01365.1_g00015.1, Sme2.5_01367.1_g00002.1, Sme2.5_01367.1_g00004.1, Sme2.5_01370.1_g00001.1, Sme2.5_01370.1_g00002.1, Sme2.5_01370.1_g00003.1, Sme2.5_01370.1_g00004.1, Sme2.5_01379.1_g00010.1, Sme2.5_01401.1_g00005.1, Sme2.5_01404.1_g00007.1, Sme2.5_01413.1_g00007.1, Sme2.5_01415.1_g00003.1, Sme2.5_01418.1_g00009.1, Sme2.5_01432.1_g00007.1, Sme2.5_01432.1_g00008.1, Sme2.5_01433.1_g00006.1, Sme2.5_01433.1_g00008.1, Sme2.5_01444.1_g00003.1, Sme2.5_01448.1_g00010.1, Sme2.5_01449.1_g00003.1, Sme2.5_01454.1_g00006.1, Sme2.5_01455.1_g00008.1, Sme2.5_01455.1_g00016.1, Sme2.5_01463.1_g00003.1, Sme2.5_01470.1_g00006.1,
Sme2.5_01477.1_g00002.1, Sme2.5_01480.1_g00015.1, Sme2.5_01494.1_g00009.1, Sme2.5_01500.1_g00012.1, Sme2.5_01500.1_g00015.1, Sme2.5_01500.1_g00016.1, Sme2.5_01508.1_g00009.1, Sme2.5_01520.1_g00006.1, Sme2.5_01524.1_g00004.1, Sme2.5_01526.1_g00003.1, Sme2.5_01527.1_g00004.1, Sme2.5_01533.1_g00003.1, Sme2.5_01542.1_g00001.1, Sme2.5_01542.1_g00002.1, Sme2.5_01545.1_g00011.1, Sme2.5_01545.1_g00016.1, Sme2.5_01548.1_g00010.1, Sme2.5_01552.1_g00004.1, Sme2.5_01557.1_g00005.1, Sme2.5_01564.1_g00010.1, Sme2.5_01566.1_g00001.1, Sme2.5_01570.1_g00017.1, Sme2.5_01575.1_g00002.1, Sme2.5_01575.1_g00007.1, Sme2.5_01576.1_g00004.1,
Sme2.5_01580.1_g00005.1, Sme2.5_01582.1_g00009.1, Sme2.5_01583.1_g00001.1, Sme2.5_01591.1_g00005.1, Sme2.5_01593.1_g00003.1, Sme2.5_01597.1_g00010.1, Sme2.5_01598.1_g00001.1, Sme2.5_01611.1_g00002.1, Sme2.5_01611.1_g00008.1, Sme2.5_01616.1_g00003.1, Sme2.5_01625.1_g00001.1, Sme2.5_01625.1_g00002.1, Sme2.5_01628.1_g00012.1, Sme2.5_01628.1_g00014.1, Sme2.5_01632.1_g00006.1, Sme2.5_01639.1_g00006.1, Sme2.5_01648.1_g00003.1, Sme2.5_01652.1_g00010.1, Sme2.5_01653.1_g00003.1, Sme2.5_01655.1_g00004.1, Sme2.5_01659.1_g00003.1, Sme2.5_01669.1_g00006.1, Sme2.5_01674.1_g00006.1, Sme2.5_01674.1_g00007.1, Sme2.5_01677.1_g00006.1,
Sme2.5_01679.1_g00009.1, Sme2.5_01680.1_g00007.1, Sme2.5_01681.1_g00009.1, Sme2.5_01684.1_g00001.1, Sme2.5_01691.1_g00001.1, Sme2.5_01697.1_g00003.1, Sme2.5_01697.1_g00005.1, Sme2.5_01700.1_g00003.1, Sme2.5_01706.1_g00002.1, Sme2.5_01707.1_g00003.1, Sme2.5_01710.1_g00005.1, Sme2.5_01710.1_g00012.1, Sme2.5_01724.1_g00006.1, Sme2.5_01727.1_g00010.1, Sme2.5_01730.1_g00010.1, Sme2.5_01731.1_g00010.1, Sme2.5_01731.1_g00011.1, Sme2.5_01733.1_g00007.1, Sme2.5_01735.1_g00004.1, Sme2.5_01741.1_g00016.1, Sme2.5_01753.1_g00013.1, Sme2.5_01758.1_g00004.1, Sme2.5_01767.1_g00011.1, Sme2.5_01773.1_g00012.1, Sme2.5_01778.1_g00004.1,
Sme2.5_01778.1_g00005.1, Sme2.5_01779.1_g00007.1, Sme2.5_01782.1_g00006.1, Sme2.5_01787.1_g00008.1, Sme2.5_01787.1_g00009.1, Sme2.5_01787.1_g00010.1, Sme2.5_01789.1_g00004.1, Sme2.5_01793.1_g00007.1, Sme2.5_01809.1_g00007.1, Sme2.5_01811.1_g00009.1, Sme2.5_01812.1_g00003.1, Sme2.5_01831.1_g00001.1, Sme2.5_01837.1_g00015.1, Sme2.5_01842.1_g00005.1, Sme2.5_01842.1_g00006.1, Sme2.5_01847.1_g00008.1, Sme2.5_01851.1_g00002.1, Sme2.5_01854.1_g00003.1, Sme2.5_01863.1_g00003.1, Sme2.5_01879.1_g00003.1, Sme2.5_01882.1_g00010.1, Sme2.5_01885.1_g00004.1, Sme2.5_01888.1_g00005.1, Sme2.5_01892.1_g00007.1, Sme2.5_01893.1_g00001.1,
Sme2.5_01898.1_g00004.1, Sme2.5_01899.1_g00013.1, Sme2.5_01900.1_g00004.1, Sme2.5_01901.1_g00002.1, Sme2.5_01902.1_g00002.1, Sme2.5_01913.1_g00003.1, Sme2.5_01917.1_g00011.1, Sme2.5_01924.1_g00004.1, Sme2.5_01925.1_g00003.1, Sme2.5_01925.1_g00006.1, Sme2.5_01927.1_g00004.1, Sme2.5_01927.1_g00006.1, Sme2.5_01933.1_g00001.1, Sme2.5_01933.1_g00007.1, Sme2.5_01937.1_g00002.1, Sme2.5_01943.1_g00015.1, Sme2.5_01979.1_g00006.1, Sme2.5_01980.1_g00017.1, Sme2.5_01983.1_g00008.1, Sme2.5_01989.1_g00006.1, Sme2.5_01992.1_g00002.1, Sme2.5_01994.1_g00006.1, Sme2.5_01996.1_g00004.1, Sme2.5_01996.1_g00007.1, Sme2.5_01999.1_g00001.1,
Sme2.5_02001.1_g00008.1, Sme2.5_02002.1_g00004.1, Sme2.5_02006.1_g00009.1, Sme2.5_02006.1_g00010.1, Sme2.5_02006.1_g00011.1, Sme2.5_02012.1_g00007.1, Sme2.5_02026.1_g00002.1, Sme2.5_02026.1_g00004.1, Sme2.5_02027.1_g00002.1, Sme2.5_02028.1_g00011.1, Sme2.5_02029.1_g00008.1, Sme2.5_02032.1_g00001.1, Sme2.5_02041.1_g00003.1, Sme2.5_02043.1_g00004.1, Sme2.5_02044.1_g00005.1, Sme2.5_02046.1_g00003.1, Sme2.5_02054.1_g00002.1, Sme2.5_02054.1_g00005.1, Sme2.5_02058.1_g00003.1, Sme2.5_02058.1_g00004.1, Sme2.5_02066.1_g00007.1, Sme2.5_02079.1_g00002.1, Sme2.5_02085.1_g00010.1, Sme2.5_02087.1_g00006.1, Sme2.5_02090.1_g00007.1,
Sme2.5_02110.1_g00004.1, Sme2.5_02114.1_g00010.1, Sme2.5_02116.1_g00006.1, Sme2.5_02122.1_g00006.1, Sme2.5_02129.1_g00006.1, Sme2.5_02130.1_g00004.1, Sme2.5_02140.1_g00003.1, Sme2.5_02146.1_g00004.1, Sme2.5_02146.1_g00009.1, Sme2.5_02149.1_g00001.1, Sme2.5_02157.1_g00006.1, Sme2.5_02162.1_g00008.1, Sme2.5_02171.1_g00003.1, Sme2.5_02172.1_g00009.1, Sme2.5_02176.1_g00001.1, Sme2.5_02187.1_g00003.1, Sme2.5_02199.1_g00007.1, Sme2.5_02199.1_g00008.1, Sme2.5_02200.1_g00004.1, Sme2.5_02203.1_g00004.1, Sme2.5_02206.1_g00003.1, Sme2.5_02207.1_g00007.1, Sme2.5_02208.1_g00005.1, Sme2.5_02210.1_g00002.1, Sme2.5_02210.1_g00003.1,
Sme2.5_02213.1_g00011.1, Sme2.5_02215.1_g00002.1, Sme2.5_02240.1_g00001.1, Sme2.5_02240.1_g00003.1, Sme2.5_02249.1_g00005.1, Sme2.5_02265.1_g00002.1, Sme2.5_02267.1_g00001.1, Sme2.5_02267.1_g00006.1, Sme2.5_02268.1_g00006.1, Sme2.5_02269.1_g00001.1, Sme2.5_02279.1_g00005.1, Sme2.5_02284.1_g00003.1, Sme2.5_02291.1_g00002.1, Sme2.5_02295.1_g00006.1, Sme2.5_02300.1_g00008.1, Sme2.5_02310.1_g00009.1, Sme2.5_02320.1_g00008.1, Sme2.5_02323.1_g00003.1, Sme2.5_02324.1_g00008.1, Sme2.5_02335.1_g00006.1, Sme2.5_02342.1_g00005.1, Sme2.5_02344.1_g00008.1, Sme2.5_02344.1_g00009.1, Sme2.5_02347.1_g00005.1, Sme2.5_02357.1_g00002.1,
Sme2.5_02360.1_g00006.1, Sme2.5_02363.1_g00003.1, Sme2.5_02366.1_g00013.1, Sme2.5_02368.1_g00006.1, Sme2.5_02375.1_g00004.1, Sme2.5_02378.1_g00002.1, Sme2.5_02379.1_g00004.1, Sme2.5_02381.1_g00004.1, Sme2.5_02382.1_g00004.1, Sme2.5_02383.1_g00003.1, Sme2.5_02386.1_g00005.1, Sme2.5_02393.1_g00007.1, Sme2.5_02416.1_g00007.1, Sme2.5_02427.1_g00005.1, Sme2.5_02434.1_g00002.1, Sme2.5_02445.1_g00003.1, Sme2.5_02447.1_g00001.1, Sme2.5_02449.1_g00001.1, Sme2.5_02452.1_g00001.1, Sme2.5_02459.1_g00004.1, Sme2.5_02459.1_g00006.1, Sme2.5_02475.1_g00001.1, Sme2.5_02477.1_g00009.1, Sme2.5_02478.1_g00002.1, Sme2.5_02480.1_g00004.1,
Sme2.5_02480.1_g00012.1, Sme2.5_02481.1_g00004.1, Sme2.5_02481.1_g00008.1, Sme2.5_02483.1_g00003.1, Sme2.5_02488.1_g00002.1, Sme2.5_02491.1_g00006.1, Sme2.5_02492.1_g00004.1, Sme2.5_02498.1_g00003.1, Sme2.5_02520.1_g00003.1, Sme2.5_02521.1_g00010.1, Sme2.5_02522.1_g00006.1, Sme2.5_02523.1_g00006.1, Sme2.5_02528.1_g00001.1, Sme2.5_02530.1_g00005.1, Sme2.5_02533.1_g00002.1, Sme2.5_02536.1_g00006.1, Sme2.5_02537.1_g00005.1, Sme2.5_02544.1_g00003.1, Sme2.5_02546.1_g00001.1, Sme2.5_02548.1_g00007.1, Sme2.5_02553.1_g00005.1, Sme2.5_02553.1_g00006.1, Sme2.5_02558.1_g00002.1, Sme2.5_02566.1_g00004.1, Sme2.5_02567.1_g00006.1,
Sme2.5_02576.1_g00002.1, Sme2.5_02583.1_g00006.1, Sme2.5_02590.1_g00011.1, Sme2.5_02591.1_g00005.1, Sme2.5_02592.1_g00007.1, Sme2.5_02593.1_g00004.1, Sme2.5_02600.1_g00005.1, Sme2.5_02612.1_g00006.1, Sme2.5_02620.1_g00001.1, Sme2.5_02624.1_g00006.1, Sme2.5_02628.1_g00004.1, Sme2.5_02628.1_g00010.1, Sme2.5_02638.1_g00003.1, Sme2.5_02648.1_g00004.1, Sme2.5_02649.1_g00005.1, Sme2.5_02674.1_g00005.1, Sme2.5_02677.1_g00015.1, Sme2.5_02679.1_g00002.1, Sme2.5_02681.1_g00001.1, Sme2.5_02684.1_g00005.1, Sme2.5_02712.1_g00006.1, Sme2.5_02726.1_g00005.1, Sme2.5_02726.1_g00006.1, Sme2.5_02726.1_g00007.1, Sme2.5_02732.1_g00005.1,
Sme2.5_02733.1_g00001.1, Sme2.5_02741.1_g00002.1, Sme2.5_02744.1_g00007.1, Sme2.5_02745.1_g00005.1, Sme2.5_02745.1_g00006.1, Sme2.5_02749.1_g00007.1, Sme2.5_02754.1_g00010.1, Sme2.5_02756.1_g00003.1, Sme2.5_02760.1_g00001.1, Sme2.5_02761.1_g00006.1, Sme2.5_02767.1_g00001.1, Sme2.5_02778.1_g00004.1, Sme2.5_02779.1_g00001.1, Sme2.5_02781.1_g00009.1, Sme2.5_02782.1_g00005.1, Sme2.5_02789.1_g00005.1, Sme2.5_02790.1_g00007.1, Sme2.5_02804.1_g00004.1, Sme2.5_02811.1_g00004.1, Sme2.5_02815.1_g00006.1, Sme2.5_02821.1_g00001.1, Sme2.5_02831.1_g00004.1, Sme2.5_02832.1_g00001.1, Sme2.5_02837.1_g00006.1, Sme2.5_02845.1_g00014.1,
Sme2.5_02859.1_g00002.1, Sme2.5_02868.1_g00004.1, Sme2.5_02870.1_g00005.1, Sme2.5_02895.1_g00001.1, Sme2.5_02897.1_g00002.1, Sme2.5_02897.1_g00003.1, Sme2.5_02897.1_g00004.1, Sme2.5_02902.1_g00007.1, Sme2.5_02910.1_g00003.1, Sme2.5_02915.1_g00006.1, Sme2.5_02918.1_g00003.1, Sme2.5_02932.1_g00005.1, Sme2.5_02935.1_g00003.1, Sme2.5_02936.1_g00001.1, Sme2.5_02947.1_g00001.1, Sme2.5_02949.1_g00009.1, Sme2.5_02950.1_g00003.1, Sme2.5_02958.1_g00008.1, Sme2.5_02970.1_g00003.1, Sme2.5_02972.1_g00006.1, Sme2.5_02974.1_g00004.1, Sme2.5_02975.1_g00002.1, Sme2.5_02981.1_g00003.1, Sme2.5_02991.1_g00001.1, Sme2.5_02997.1_g00004.1,
Sme2.5_03004.1_g00005.1, Sme2.5_03010.1_g00002.1, Sme2.5_03014.1_g00012.1, Sme2.5_03018.1_g00001.1, Sme2.5_03027.1_g00012.1, Sme2.5_03035.1_g00002.1, Sme2.5_03036.1_g00005.1, Sme2.5_03039.1_g00009.1, Sme2.5_03048.1_g00005.1, Sme2.5_03048.1_g00008.1, Sme2.5_03049.1_g00005.1, Sme2.5_03061.1_g00001.1, Sme2.5_03062.1_g00007.1, Sme2.5_03070.1_g00010.1, Sme2.5_03080.1_g00001.1, Sme2.5_03080.1_g00002.1, Sme2.5_03081.1_g00002.1, Sme2.5_03092.1_g00001.1, Sme2.5_03092.1_g00004.1, Sme2.5_03106.1_g00004.1, Sme2.5_03110.1_g00008.1, Sme2.5_03111.1_g00002.1, Sme2.5_03112.1_g00004.1, Sme2.5_03114.1_g00004.1, Sme2.5_03114.1_g00009.1,
Sme2.5_03116.1_g00002.1, Sme2.5_03116.1_g00006.1, Sme2.5_03118.1_g00009.1, Sme2.5_03127.1_g00001.1, Sme2.5_03130.1_g00007.1, Sme2.5_03141.1_g00008.1, Sme2.5_03141.1_g00012.1, Sme2.5_03144.1_g00002.1, Sme2.5_03147.1_g00001.1, Sme2.5_03155.1_g00004.1, Sme2.5_03157.1_g00005.1, Sme2.5_03157.1_g00006.1, Sme2.5_03157.1_g00008.1, Sme2.5_03157.1_g00009.1, Sme2.5_03157.1_g00010.1, Sme2.5_03171.1_g00010.1, Sme2.5_03171.1_g00011.1, Sme2.5_03177.1_g00003.1, Sme2.5_03188.1_g00001.1, Sme2.5_03200.1_g00002.1, Sme2.5_03203.1_g00011.1, Sme2.5_03204.1_g00002.1, Sme2.5_03204.1_g00007.1, Sme2.5_03205.1_g00008.1, Sme2.5_03224.1_g00007.1,
Sme2.5_03228.1_g00001.1, Sme2.5_03242.1_g00002.1, Sme2.5_03244.1_g00005.1, Sme2.5_03262.1_g00007.1, Sme2.5_03263.1_g00001.1, Sme2.5_03284.1_g00004.1, Sme2.5_03316.1_g00001.1, Sme2.5_03323.1_g00007.1, Sme2.5_03327.1_g00005.1, Sme2.5_03376.1_g00005.1, Sme2.5_03376.1_g00006.1, Sme2.5_03379.1_g00001.1, Sme2.5_03394.1_g00004.1, Sme2.5_03399.1_g00004.1, Sme2.5_03407.1_g00006.1, Sme2.5_03412.1_g00001.1, Sme2.5_03412.1_g00002.1, Sme2.5_03412.1_g00009.1, Sme2.5_03412.1_g00010.1, Sme2.5_03413.1_g00002.1, Sme2.5_03430.1_g00001.1, Sme2.5_03443.1_g00002.1, Sme2.5_03450.1_g00006.1, Sme2.5_03450.1_g00007.1, Sme2.5_03453.1_g00004.1,
Sme2.5_03462.1_g00002.1, Sme2.5_03463.1_g00012.1, Sme2.5_03479.1_g00003.1, Sme2.5_03479.1_g00006.1, Sme2.5_03480.1_g00002.1, Sme2.5_03489.1_g00014.1, Sme2.5_03493.1_g00007.1, Sme2.5_03493.1_g00011.1, Sme2.5_03504.1_g00007.1, Sme2.5_03512.1_g00002.1, Sme2.5_03515.1_g00002.1, Sme2.5_03518.1_g00001.1, Sme2.5_03529.1_g00011.1, Sme2.5_03540.1_g00001.1, Sme2.5_03541.1_g00006.1, Sme2.5_03545.1_g00002.1, Sme2.5_03571.1_g00002.1, Sme2.5_03574.1_g00004.1, Sme2.5_03588.1_g00001.1, Sme2.5_03593.1_g00010.1, Sme2.5_03602.1_g00001.1, Sme2.5_03607.1_g00004.1, Sme2.5_03624.1_g00004.1, Sme2.5_03637.1_g00006.1, Sme2.5_03637.1_g00012.1,
Sme2.5_03638.1_g00008.1, Sme2.5_03640.1_g00008.1, Sme2.5_03651.1_g00004.1, Sme2.5_03658.1_g00007.1, Sme2.5_03658.1_g00008.1, Sme2.5_03670.1_g00003.1, Sme2.5_03677.1_g00001.1, Sme2.5_03677.1_g00002.1, Sme2.5_03681.1_g00006.1, Sme2.5_03682.1_g00007.1, Sme2.5_03687.1_g00006.1, Sme2.5_03691.1_g00004.1, Sme2.5_03698.1_g00005.1, Sme2.5_03698.1_g00006.1, Sme2.5_03703.1_g00005.1, Sme2.5_03707.1_g00006.1, Sme2.5_03719.1_g00008.1, Sme2.5_03730.1_g00002.1, Sme2.5_03732.1_g00007.1, Sme2.5_03735.1_g00001.1, Sme2.5_03740.1_g00001.1, Sme2.5_03740.1_g00005.1, Sme2.5_03749.1_g00007.1, Sme2.5_03749.1_g00008.1, Sme2.5_03754.1_g00003.1,
Sme2.5_03756.1_g00005.1, Sme2.5_03759.1_g00006.1, Sme2.5_03767.1_g00003.1, Sme2.5_03768.1_g00007.1, Sme2.5_03769.1_g00002.1, Sme2.5_03776.1_g00003.1, Sme2.5_03777.1_g00002.1, Sme2.5_03809.1_g00005.1, Sme2.5_03829.1_g00004.1, Sme2.5_03832.1_g00004.1, Sme2.5_03832.1_g00007.1, Sme2.5_03838.1_g00004.1, Sme2.5_03856.1_g00005.1, Sme2.5_03856.1_g00009.1, Sme2.5_03859.1_g00003.1, Sme2.5_03860.1_g00003.1, Sme2.5_03860.1_g00005.1, Sme2.5_03861.1_g00004.1, Sme2.5_03861.1_g00005.1, Sme2.5_03866.1_g00006.1, Sme2.5_03871.1_g00003.1, Sme2.5_03874.1_g00003.1, Sme2.5_03875.1_g00002.1, Sme2.5_03877.1_g00008.1, Sme2.5_03880.1_g00002.1,
Sme2.5_03898.1_g00003.1, Sme2.5_03898.1_g00004.1, Sme2.5_03909.1_g00003.1, Sme2.5_03912.1_g00005.1, Sme2.5_03920.1_g00004.1, Sme2.5_03924.1_g00001.1, Sme2.5_03936.1_g00008.1, Sme2.5_03940.1_g00002.1, Sme2.5_03951.1_g00001.1, Sme2.5_03962.1_g00005.1, Sme2.5_03967.1_g00002.1, Sme2.5_03978.1_g00002.1, Sme2.5_03984.1_g00005.1, Sme2.5_03993.1_g00006.1, Sme2.5_03999.1_g00003.1, Sme2.5_03999.1_g00006.1, Sme2.5_04004.1_g00009.1, Sme2.5_04005.1_g00007.1, Sme2.5_04007.1_g00007.1, Sme2.5_04052.1_g00004.1, Sme2.5_04059.1_g00002.1, Sme2.5_04069.1_g00002.1, Sme2.5_04069.1_g00003.1, Sme2.5_04086.1_g00004.1, Sme2.5_04094.1_g00001.1,
Sme2.5_04097.1_g00007.1, Sme2.5_04100.1_g00010.1, Sme2.5_04114.1_g00004.1, Sme2.5_04116.1_g00005.1, Sme2.5_04117.1_g00001.1, Sme2.5_04120.1_g00001.1, Sme2.5_04124.1_g00010.1, Sme2.5_04139.1_g00004.1, Sme2.5_04168.1_g00002.1, Sme2.5_04174.1_g00002.1, Sme2.5_04177.1_g00006.1, Sme2.5_04178.1_g00002.1, Sme2.5_04183.1_g00004.1, Sme2.5_04183.1_g00006.1, Sme2.5_04210.1_g00001.1, Sme2.5_04211.1_g00002.1, Sme2.5_04213.1_g00006.1, Sme2.5_04218.1_g00004.1, Sme2.5_04229.1_g00013.1, Sme2.5_04239.1_g00001.1, Sme2.5_04240.1_g00001.1, Sme2.5_04242.1_g00004.1, Sme2.5_04251.1_g00002.1, Sme2.5_04257.1_g00003.1, Sme2.5_04266.1_g00005.1
